EIF5A hypusination in Phytophthora cactorum

Class: Protein modification. Proteins placed by automatic annotation (unreviewed entries).

Member: deoxyhypusine monooxygenase (EC 1.14.99.29). Genes: PC110_g16813 (A0A329RPY8)
  [eIF5A protein]-deoxyhypusine + AH2 + O2 = [eIF5A protein]-hypusine + A + H2O [RHEA:14101]
